# Propanoate metabolism - Thiovibrio sp. Mzg5
KEGG pathway thiv00640
Organism: Thiovibrio sp. Mzg5
Genes are placed on KEGG's reference pathway by orthology. The organism may not use every step.
Only part of this genome's gene assignments is listed here.
Class: Metabolism > Carbohydrate metabolism

[Reactions]
- Propanoyl-CoA <=> Propionyladenylate. Propionyladenylate + CoA <=> AMP + Propanoyl-CoA (R00926, EC 6.2.1.1). Catalysed by acetyl-CoA synthetase: acsA (MDB5_18570).
- Propionyladenylate <=> Propanoate. ATP + Propanoate <=> Diphosphate + Propionyladenylate (R01354, EC 6.2.1.1). Catalysed by acetyl-CoA synthetase: acsA.
- Propanoate <=> Propanoyl-CoA. ATP + Propanoate + CoA <=> ADP + Orthophosphate + Propanoyl-CoA (R00920, EC 6.2.1.13). Catalysed by acetate---CoA ligase (ADP-forming): MDB5_09940.
